Organism: Rhodopseudomonas pseudopalustris. Proteins placed by automatic annotation (unreviewed entries).

Other members. Genes: SAMN05444123_11736 (A0A1H8X7K5)

Pathway: alginate biosynthesis (glycan biosynthesis) in Rhodopseudomonas pseudopalustris.
